One subsystem of EMBL GEMs Anaerolinea thermophila UNI 1, a genome-scale metabolic model of Anaerolinea thermophila UNI 1: 3 reactions and 4 genes.
The model file names no subsystems; reactions are grouped by the subsystem or pathway that their identifiers have in BiGG, VMH, KEGG or MetaCyc, so a group may be only a fragment of its pathway.

1. Hydroxyacylglutathione hydrolase, EC 3.1.2.6
   H2O + (R)-S-Lactoylglutathione -> Reduced glutathione + H+ + D-Lactate  (cytosol)
   Genes: WP_013560015.1

2. Methylglyoxal synthase, EC 4.2.3.3
   Dihydroxyacetone phosphate -> Methylglyoxal + Phosphate  (cytosol)
   Genes: WP_013558916.1 (can also be spontaneous)

3. Aldose reductase (methylglyoxal), EC 1.1.1.-
   H+ + Methylglyoxal + NADPH -> Acetol + NADP+  (cytosol)
   Genes: WP_013560883.1 or WP_013560936.1

Genes: WP_013560883.1, WP_013560936.1, WP_013560015.1, WP_013558916.1

Subsystem: Methylglyoxal Metabolism